# Novobiocin biosynthesis - Pseudomonas brenneri
KEGG pathway pbre00401
Organism: Pseudomonas brenneri (Prokaryotes > Bacteria > other Gammaproteobacteria > Pseudomonas)
Projected from a reference pathway through KEGG orthologs, so not all of it need apply to this organism.
Class: Metabolism > Biosynthesis of other secondary metabolites

[Reactions]
  L-Tyrosine <=> 3-(4-Hydroxyphenyl)pyruvate. L-Tyrosine + 2-Oxoglutarate <=> 3-(4-Hydroxyphenyl)pyruvate + L-Glutamate (R00734, EC 2.6.1.1, 2.6.1.57, 2.6.1.9). Catalysed by aspartate aminotransferase: QDY63_08940; histidinol-phosphate aminotransferase: hisC (QDY63_12850), hisC (QDY63_19980), hisC (QDY63_24580); aromatic-amino-acid transaminase: QDY63_10330.
  Prephenate => 3-(4-Hydroxyphenyl)pyruvate. Prephenate + NAD+ <=> 3-(4-Hydroxyphenyl)pyruvate + CO2 + NADH + H+ (R01728, EC 1.3.1.12). Catalysed by cyclohexadieny/prephenate dehydrogenase / 3-phosphoshikimate 1-carboxyvinyltransferase: QDY63_19975.
